Organism: Candidatus Pantoea varia. Proteins placed by automatic annotation (unreviewed entries).

Member: glycine hydroxymethyltransferase (EC 2.1.2.1). Genes: glyA (SAMN05428971_0095, A0A1I4WC96)
  (6R)-5,10-methylene-5,6,7,8-tetrahydrofolate + glycine + H2O = (6S)-5,6,7,8-tetrahydrofolate + L-serine [RHEA:15481]
Member: methylenetetrahydrofolate reductase (NADH) (EC 1.5.1.54); methylenetetrahydrofolate reductase [NAD(P)H] (EC 1.5.1.20). Genes: SAMN05428971_4357 (A0A1I5HXT4)
  (6S)-5-methyl-5,6,7,8-tetrahydrofolate + NAD(+) = (6R)-5,10-methylene-5,6,7,8-tetrahydrofolate + NADH + H(+) [RHEA:19821]
Member: methenyltetrahydrofolate cyclohydrolase (EC 3.5.4.9); methylenetetrahydrofolate dehydrogenase (NADP(+)) (EC 1.5.1.5). Genes: folD (SAMN05428971_1982, A0A1I5AC63)
  (6R)-5,10-methenyltetrahydrofolate + H2O = (6R)-10-formyltetrahydrofolate + H(+) [RHEA:23700]
  (6R)-5,10-methylene-5,6,7,8-tetrahydrofolate + NADP(+) = (6R)-5,10-methenyltetrahydrofolate + NADPH [RHEA:22812]

Pathway: tetrahydrofolate interconversion (one-carbon metabolism) in Candidatus Pantoea varia.
